Sulfur metabolism in Roseburia intestinalis ERR2230070
Subsystem of AGORA2 Roseburia intestinalis ERR2230070, a genome-scale metabolic model of Roseburia intestinalis ERR2230070, version 2.01. It holds 3 reactions and 5 genes.

- AMP + FAD + 2 H+ + Sulfite ⇌ 5-adenylyl sulfate(2-) + FADH2 in the cytosol. AMP,sulfite:(FAD) oxidoreductase (EC 1.8.99.2), encoded by ERR2230070.contigs.RAST.CDS.3777 and ERR2230070.contigs.RAST.CDS.3778.
- ATP + GTP + H2O + sulfate → 5-adenylyl sulfate(2-) + GDP + phosphate + Diphosphate in the cytosol. Sulfate adenyltransferase (EC 2.7.7.4), encoded by ERR2230070.contigs.RAST.CDS.3779 and ERR2230070.contigs.RAST.CDS.3780.
- H+ + NADPH + Oxidized thioredoxin ⇌ NADP+ + Reduced thioredoxin in the cytosol. Thioredoxin reductase (EC 1.8.1.9), encoded by ERR2230070.contigs.RAST.CDS.597.

Genes: ERR2230070.contigs.RAST.CDS.3777, ERR2230070.contigs.RAST.CDS.3778, ERR2230070.contigs.RAST.CDS.3779, ERR2230070.contigs.RAST.CDS.3780, ERR2230070.contigs.RAST.CDS.597